# RNA homeostasis > RNA transport > RNA nuclear export > tRNA export

Organism: Solanum tuberosum
Source: MapMan bin assignment (Mercator4 v7, UniTato)

16 > 8 > 1 > 3 > 1 (1):
- Soltu.DM.03G037160

RNA homeostasis > RNA transport > RNA nuclear export > tRNA export > regulatory pseudokinase *(CTEXP) (2):
Soltu.DM.05G022240, Soltu.DM.06G011660

Identifier: 16.8.1.3
Parent bin: RNA homeostasis > RNA transport > RNA nuclear export
Child terms with annotated genes: 16 > 8 > 1 > 3 > 1 (1); RNA homeostasis > RNA transport > RNA nuclear export > tRNA export > regulatory pseudokinase *(CTEXP) (2)
